Amino acid metabolism > biosynthesis > shikimate family > tryptophan > tryptophan synthase heterodimer
Brassica oleracea, MapMan bin assignment (PLAZA 5.0)

Identifier: 4.1.5.3.5
Parent bin: Amino acid metabolism > biosynthesis > shikimate family > tryptophan
Child terms with annotated genes: Amino acid metabolism > biosynthesis > shikimate family > tryptophan > tryptophan synthase heterodimer > subunit alpha (2); Amino acid metabolism > biosynthesis > shikimate family > tryptophan > tryptophan synthase heterodimer > subunit beta (2)

Amino acid metabolism > biosynthesis > shikimate family > tryptophan > tryptophan synthase heterodimer > subunit alpha (2):
- BolC8t50590H
- BolC9t53143H

Amino acid metabolism > biosynthesis > shikimate family > tryptophan > tryptophan synthase heterodimer > subunit beta (2):
- BolC9t57401H
- BolC7t46009H
